Organism: Oryza sativa Kitaake
Source: MapMan bin assignment (PLAZA 5.0)

Squalene synthase (2):
OsKitaake07g064700, OsKitaake03g381200

Squalene epoxidase (2):
OsKitaake03g099400 OsKitaake03g099500

Synthase (1):
OsKitaake02g032700

MapMan bin: Secondary metabolism > terpenoids > cycloartenol biosynthesis
Identifier: 9.1.5
Parent bin: Secondary metabolism > terpenoids
Child terms with annotated genes: Secondary metabolism > terpenoids > cycloartenol biosynthesis > squalene synthase (2); Secondary metabolism > terpenoids > cycloartenol biosynthesis > squalene epoxidase (2); Secondary metabolism > terpenoids > cycloartenol biosynthesis > cycloartenol synthase (1)
